Peroxisome - Amygdalobacter indicium
KEGG pathway aim04146
Organism: Amygdalobacter indicium (Prokaryotes > Bacteria > Clostridia > Amygdalobacter)
Projected from a reference pathway through KEGG orthologs, so not all of it need apply to this organism.
Only part of this genome's gene assignments is listed here.
Class: Cellular Processes > Transport and catabolism

Peroxisomes are essential organelles that play a key role in redox signalling and lipid homeostasis. They contribute to many crucial metabolic processes such as fatty acid oxidation, biosynthesis of ether lipids and free radical detoxification. The biogenesis of peroxisomes starts with the early peroxins PEX3, PEX16 and PEX19 and proceeds via several steps. The import of membrane proteins into peroxisomes needs PEX19 for recognition, targeting and insertion via docking at PEX3. Matrix proteins in the cytosol are recognized by peroxisomal targeting signals (PTS) and transported to the docking complex at the peroxisomal membrane. Peroxisomes' deficiencies lead to severe and often fatal inherited peroxisomal disorders (PD). PDs are usually classified in two groups. The first group is disorders of peroxisome biogenesis which include Zellweger syndrome, and the second group is single peroxisomal enzyme deficiencies.

## Genes
- PYS61_03020: AMP-binding protein [K01897; EC 6.2.1.3]
- PYS61_03400: AMP-binding protein [K01897; EC 6.2.1.3]
